A KEGG organism pathway
Organism: Rhizobium gallicum bv. gallicum (Prokaryotes > Bacteria > Alphaproteobacteria > Rhizobium)
The steps and any description are KEGG's general ones. This genome's genes are matched to them by orthology.

Reaction sequence 1:
Step 1: L-Glutamate => N-Acetyl-L-glutamate. Acetyl-CoA + L-Glutamate <=> CoA + N-Acetyl-L-glutamate (R00259, EC 2.3.1.1). Catalysed by glutamate N-acetyltransferase / amino-acid N-acetyltransferase: argJ (RGR602_CH03688).
Step 2: N-Acetyl-L-glutamate => N-Acetyl-L-glutamate 5-phosphate. ATP + N-Acetyl-L-glutamate <=> ADP + N-Acetyl-L-glutamate 5-phosphate (R02649, EC 2.7.2.8). Catalysed by acetylglutamate kinase: argB (RGR602_CH00453).
Step 3: N-Acetyl-L-glutamate 5-phosphate => N-Acetyl-L-glutamate 5-semialdehyde. N-Acetyl-L-glutamate 5-semialdehyde + Orthophosphate + NADP+ <=> N-Acetyl-L-glutamate 5-phosphate + NADPH + H+ (R03443, EC 1.2.1.38). Catalysed by N-acetyl-gamma-glutamyl-phosphate reductase: argC (RGR602_CH01434).
Step 4: N-Acetyl-L-glutamate 5-semialdehyde => N-Acetylornithine. N-Acetylornithine + 2-Oxoglutarate <=> N-Acetyl-L-glutamate 5-semialdehyde + L-Glutamate (R02283, EC 2.6.1.11). Catalysed by acetylornithine/N-succinyldiaminopimelate aminotransferase: argD (RGR602_CH00548).
Step 5: N-Acetylornithine => L-Ornithine. N-Acetylornithine + H2O <=> Acetate + L-Ornithine (R00669, EC 3.5.1.16). Catalysed by acetylornithine deacetylase: argE (RGR602_CH00653). Alternatively: N-Acetylornithine + L-Glutamate <=> L-Ornithine + N-Acetyl-L-glutamate (R02282, EC 2.3.1.35). Catalysed by glutamate N-acetyltransferase / amino-acid N-acetyltransferase: argJ.

Reaction sequence 2:
Step 1: Carbamoyl phosphate + L-Ornithine => L-Citrulline. Carbamoyl phosphate + L-Ornithine <=> Orthophosphate + L-Citrulline (R01398, EC 2.1.3.3). Catalysed by ornithine carbamoyltransferase: argF (RGR602_CH00549).
Step 2: L-Citrulline + L-Aspartate => N-(L-Arginino)succinate. ATP + L-Citrulline + L-Aspartate <=> AMP + Diphosphate + N-(L-Arginino)succinate (R01954, EC 6.3.4.5). Catalysed by argininosuccinate synthase: argG (RGR602_CH03839).
Step 3: N-(L-Arginino)succinate => L-Arginine + Fumarate. N-(L-Arginino)succinate <=> Fumarate + L-Arginine (R01086, EC 4.3.2.1). Catalysed by argininosuccinate lyase: argH-1 (RGR602_CH03717), argH-2 (RGR602_PB00322).

Reaction sequence 3 (genes listed for only part of it):
Step 1: Ammonia => L-Glutamine. ATP + L-Glutamate + Ammonia <=> ADP + Orthophosphate + L-Glutamine (R00253, EC 6.3.1.2). Catalysed by glutamine synthetase: glnII (RGR602_CH00205), RGR602_CH00764, RGR602_CH01240, glnA (RGR602_CH01894), RGR602_CH02538, glnT (RGR602_PC01860).
Step 2: L-Glutamine => Carbamoyl phosphate. 2 ATP + L-Glutamine + HCO3- + H2O <=> 2 ADP + Orthophosphate + L-Glutamate + Carbamoyl phosphate (R00575, EC 6.3.5.5). Catalysed by carbamoyl-phosphate synthase large subunit: carB (RGR602_CH02614), RGR602_PC01066; carbamoyl-phosphate synthase small subunit: carA (RGR602_CH02605).
Step 3: Carbamoyl phosphate => L-Citrulline. Reaction R01398 (argF), as in step 1 of reaction sequence 2.
Step 4: L-Citrulline => N-(L-Arginino)succinate. Reaction R01954 (argG), as in step 2 of reaction sequence 2.
Step 5: N-(L-Arginino)succinate => L-Arginine. Reaction R01086 (argH-1, argH-2), as in step 3 of reaction sequence 2.
Step 6: L-Arginine => CO2 + Ammonia. Reaction R13308. No gene is listed for this step.

Further reactions:
  N-Acetyl-L-citrulline => L-Citrulline. N-Acetyl-L-citrulline + H2O <=> Acetate + L-Citrulline (R09107, EC 3.5.1.16). Catalysed by acetylornithine deacetylase: argE.
  L-Arginine => L-Ornithine + Urea. L-Arginine + H2O <=> L-Ornithine + Urea (R00551, EC 3.5.3.1). Catalysed by arginase: arcB (RGR602_CH03774).
  L-Glutamate <=> Ammonia. L-Glutamate + NAD+ + H2O <=> 2-Oxoglutarate + Ammonia + NADH + H+ (R00243, EC 1.4.1.2, 1.4.1.3). Catalysed by glutamate dehydrogenase (NAD(P)+): RGR602_PB00366; glutamate dehydrogenase: gdhB (RGR602_CH04029).
  L-Glutamate <=> Ammonia. L-Glutamate + NADP+ + H2O <=> 2-Oxoglutarate + Ammonia + NADPH + H+ (R00248, EC 1.4.1.3). Catalysed by glutamate dehydrogenase (NAD(P)+): RGR602_PB00366.
  L-Glutamine => Ammonia. L-Glutamine + H2O <=> L-Glutamate + Ammonia (R00256, EC 3.5.1.2, 6.3.5.5). Catalysed by glutaminase: glsA (RGR602_CH02101); carbamoyl-phosphate synthase large subunit: carB, RGR602_PC01066; carbamoyl-phosphate synthase small subunit: carA; phosphoribosylformylglycinamidine synthase subunit PurQ / glutaminase: purQ (RGR602_CH02085).
  Urea <=> Urea-1-carboxylate. ATP + Urea + HCO3- <=> ADP + Orthophosphate + Urea-1-carboxylate (R00774, EC 6.3.4.6). Catalysed by urea/guanidine carboxylase: RGR602_PC00279.
  Urea-1-carboxylate => CO2. Urea-1-carboxylate + H2O <=> 2 CO2 + 2 Ammonia (R00005, EC 3.5.1.54). Catalysed by allophanate hydrolase: RGR602_PC00278.
  Urea => Ammonia + HCO3-. Urea + 2 H2O <=> HCO3- + 2 Ammonia (R13420, EC 3.5.1.5). Catalysed by urease subunit alpha: ureC (RGR602_CH02910); urease subunit beta: ureB (RGR602_CH02913); urease subunit gamma: ureA (RGR602_CH02915).
  2-Oxoglutarate => L-Glutamate. L-Aspartate + 2-Oxoglutarate <=> Oxaloacetate + L-Glutamate (R00355, EC 2.6.1.1). Catalysed by aspartate aminotransferase: aatA-1 (RGR602_CH02629), aatB (RGR602_PC00452), aatA-2 (RGR602_PC01981).

Compounds on the reference map, across all species:
CO2; Ammonia; L-Glutamate; 2-Oxoglutarate; L-Aspartate; L-Arginine; L-Glutamine; L-Ornithine; Urea; Fumarate; Carbamoyl phosphate; HCO3-; L-Citrulline; N-Acetylornithine; N-Acetyl-L-glutamate; Urea-1-carboxylate; N-Acetyl-L-glutamate 5-semialdehyde; N-(L-Arginino)succinate; N-Acetyl-L-glutamate 5-phosphate; N-Acetyl-L-citrulline; LysW-L-glutamate; LysW-L-glutamyl 5-phosphate; LysW-L-glutamate 5-semialdehyde; LysW-L-ornithine

The pathway described above: Arginine biosynthesis - Rhizobium gallicum bv. gallicum
KEGG pathway rga00220
Class: Metabolism > Amino acid metabolism

Modules complete in this genome:
  Ornithine biosynthesis, glutamate => ornithine (M00028)
  Arginine biosynthesis, ornithine => arginine (M00844)

Related pathways:
  Citrate cycle (TCA cycle); Pyrimidine metabolism; Alanine, aspartate and glutamate metabolism; Arginine and proline metabolism; D-Amino acid metabolism; Nitrogen metabolism
